Path2Models BMID000000141850: Fatty acid elongation
Organism: Pseudomonas syringae pv. phaseolicola (strain 1448A / Race 6)
25 reactions and 18 genes.
The model assigns no subsystems; reactions are grouped by the KEGG pathway of their KEGG reaction, so a group may be only a fragment of its pathway. Arrows are two-way because the pipeline did not curate directions.

reaction | equation | compartment | EC | gene rule | PMID
butanoyl-CoA:acetyl-CoA C-butanoyltransferase | CoA + 3-oxohexanoyl-CoA ⇌ acetyl-CoA(4-) + butanoyl-CoA | intracellular | 2.3.1.155, 2.3.1.16, 2.3.1.9 | PSPPH_0850 or PSPPH_2209 or PSPPH_2436 or PSPPH_4650 or PSPPH_3209 | -
Hexanoyl-CoA:acetyl-CoA C-acyltransferase | CoA + 3-oxooctanoyl-CoA ⇌ acetyl-CoA(4-) + hexanoyl-CoA | intracellular | 2.3.1.155, 2.3.1.16, 2.3.1.9 | PSPPH_3209 | -
Octanoyl-CoA:acetyl-CoA C-acyltransferase | CoA + 3-oxodecanoyl-CoA ⇌ acetyl-CoA(4-) + octanoyl-CoA(4-) | intracellular | 2.3.1.155, 2.3.1.16, 2.3.1.9 | PSPPH_3209 | -
Decanoyl-CoA:acetyl-CoA C-acyltransferase | CoA + 3-oxolauroyl-CoA ⇌ acetyl-CoA(4-) + decanoyl-CoA | intracellular | 2.3.1.155, 2.3.1.16, 2.3.1.9 | PSPPH_3209 | -
Lauroyl-CoA:acetyl-CoA C-acyltransferase | CoA + 3-oxotetradecanoyl-CoA ⇌ acetyl-CoA(4-) + lauroyl-CoA(4-) | intracellular | 2.3.1.155, 2.3.1.16, 2.3.1.9 | PSPPH_3209 | -
myristoyl-CoA:acetylCoA C-myristoyltransferase | CoA + 3-oxopalmitoyl-CoA(4-) ⇌ acetyl-CoA(4-) + myristoyl-CoA(4-) | intracellular | 2.3.1.155, 2.3.1.16, 2.3.1.9 | PSPPH_3209 | -
trans-Tetradec-2-enoyl-CoA reductase | H(+) + NADPH + trans-tetradec-2-enoyl-CoA ⇌ myristoyl-CoA(4-) + NADP(+) | intracellular | 1.3.1.38, 1.3.1.8 | PSPPH_1621 or PSPPH_2632 | -
hexadecanoyl-CoA:NADP+ trans-2-oxidoreductase | H(+) + (E)-hexadec-2-enoyl-CoA + NADPH ⇌ NADP(+) + palmitoyl-CoA | intracellular | 1.3.1.38, 1.3.1.8 | PSPPH_1621 or PSPPH_2632 | -
trans-Dodec-2-enoyl-CoA reductase | H(+) + NADPH + trans-dodec-2-enoyl-CoA(4-) ⇌ lauroyl-CoA(4-) + NADP(+) | intracellular | 1.3.1.38, 1.3.1.8 | PSPPH_1621 or PSPPH_2632 | -
trans-Dec-2-enoyl-CoA reductase | H(+) + trans-dec-2-enoyl-CoA + NADPH ⇌ decanoyl-CoA + NADP(+) | intracellular | 1.3.1.38, 1.3.1.8 | PSPPH_1621 or PSPPH_2632 | -
trans-Oct-2-enoyl-CoA reductase | H(+) + NADPH + trans-oct-2-enoyl-CoA ⇌ octanoyl-CoA(4-) + NADP(+) | intracellular | 1.3.1.38, 1.3.1.8 | PSPPH_1621 or PSPPH_2632 | -
trans-Hex-2-enoyl-CoA reductase | H(+) + NADPH + trans-hex-2-enoyl-CoA ⇌ NADP(+) + hexanoyl-CoA | intracellular | 1.3.1.38, 1.3.1.8 | PSPPH_0495 or PSPPH_1621 or PSPPH_2632 or PSPPH_3615 | -
Palmitoyl-CoA hydrolase | H2O + palmitoyl-CoA ⇌ H(+) + palmitate + CoA | intracellular | 3.1.2.2, 3.1.2.22 | PSPPH_5125 or PSPPH_4350 or PSPPH_2039 or PSPPH_1426 or PSPPH_1427 | -
(S)-hydroxyhexanoyl-CoA:NAD+ oxidoreductase | H(+) + NADH(2-) + 3-oxohexanoyl-CoA ⇌ (S)-3-hydroxyhexanoyl-CoA + NAD(+) | intracellular | 1.1.1.211, 1.1.1.35 | PSPPH_3210 | -
(S)-Hydroxyhexanoyl-CoA hydro-lyase | H2O + trans-hex-2-enoyl-CoA ⇌ (S)-3-hydroxyhexanoyl-CoA | intracellular | 4.2.1.-, 4.2.1.17, 4.2.1.74 | PSPPH_1834 or PSPPH_2210 or PSPPH_2608 or PSPPH_3210 | -
(S)-hydroxyoctanoyl-CoA:NAD+ oxidoreductase | H(+) + NADH(2-) + 3-oxooctanoyl-CoA ⇌ (S)-3-hydroxyoctanoyl-CoA + NAD(+) | intracellular | 1.1.1.211, 1.1.1.35 | PSPPH_3210 | -
(S)-Hydroxyoctanoyl-CoA hydro-lyase | H2O + trans-oct-2-enoyl-CoA ⇌ (S)-3-hydroxyoctanoyl-CoA | intracellular | 4.2.1.17, 4.2.1.74 | PSPPH_1834 or PSPPH_2210 or PSPPH_2608 or PSPPH_3210 | -
(S)-hydroxydecanoyl-CoA:NAD+ oxidoreductase | H(+) + NADH(2-) + 3-oxodecanoyl-CoA ⇌ (S)-3-hydroxydecanoyl-CoA + NAD(+) | intracellular | 1.1.1.211, 1.1.1.35 | PSPPH_3210 | -
(S)-Hydroxydecanoyl-CoA hydro-lyase | H2O + trans-dec-2-enoyl-CoA ⇌ (S)-3-hydroxydecanoyl-CoA | intracellular | 4.2.1.17, 4.2.1.74 | PSPPH_1834 or PSPPH_2210 or PSPPH_2608 or PSPPH_3210 | -
(S)-3-hydroxydodecanoyl-CoA:NAD+ oxidoreductase | H(+) + NADH(2-) + 3-oxolauroyl-CoA ⇌ (S)-3-hydroxylauroyl-CoA + NAD(+) | intracellular | 1.1.1.211, 1.1.1.35 | PSPPH_3210 | -
(S)-3-Hydroxydodecanoyl-CoA hydro-lyase | H2O + trans-dodec-2-enoyl-CoA(4-) ⇌ (S)-3-hydroxylauroyl-CoA | intracellular | 4.2.1.17, 4.2.1.74 | PSPPH_1834 or PSPPH_2210 or PSPPH_2608 or PSPPH_3210 | -
(S)-3-Hydroxytetradecanoyl-CoA:NAD+ oxidoreductase | H(+) + NADH(2-) + 3-oxotetradecanoyl-CoA ⇌ (S)-3-hydroxytetradecanoyl-CoA + NAD(+) | intracellular | 1.1.1.211, 1.1.1.35 | PSPPH_3210 | -
(S)-3-Hydroxytetradecanoyl-CoA hydro-lyase | H2O + trans-tetradec-2-enoyl-CoA ⇌ (S)-3-hydroxytetradecanoyl-CoA | intracellular | 4.2.1.17, 4.2.1.74 | PSPPH_1834 or PSPPH_2210 or PSPPH_2608 or PSPPH_3210 | -
(S)-3-Hydroxyhexadecanoyl-CoA:NAD+ oxidoreductase | H(+) + NADH(2-) + 3-oxopalmitoyl-CoA(4-) ⇌ NAD(+) + (S)-3-hydroxypalmitoyl-CoA | intracellular | 1.1.1.211, 1.1.1.35 | PSPPH_3210 | -
(S)-3-Hydroxyhexadecanoyl-CoA hydro-lyase | H2O + (E)-hexadec-2-enoyl-CoA ⇌ (S)-3-hydroxypalmitoyl-CoA | intracellular | 4.2.1.17, 4.2.1.74 | PSPPH_1834 or PSPPH_2210 or PSPPH_2608 or PSPPH_3210 | -

Genes: PSPPH_0850, PSPPH_2209, PSPPH_2436, PSPPH_4650, PSPPH_3209, PSPPH_3210, PSPPH_1834, PSPPH_2210, PSPPH_2608, PSPPH_5125, PSPPH_4350, PSPPH_2039, PSPPH_1426, PSPPH_1427, PSPPH_1621, PSPPH_2632, PSPPH_0495, PSPPH_3615